O-Antigen repeat unit biosynthesis - Nicoliella spurrieriana
KEGG pathway lbe00542
Organism: Nicoliella spurrieriana (Prokaryotes > Bacteria > Bacilli > Nicoliella)
Projected from a reference pathway through KEGG orthologs, so not all of it need apply to this organism.
Class: Metabolism > Glycan biosynthesis and metabolism

Genes:
* MOO44_02095: undecaprenyl/decaprenyl-phosphate alpha-N-acetylglucosaminyl 1-phosphate transferase [K02851; EC 2.7.8.33, 2.7.8.35]
